Pathway: Biosynthesis of various plant secondary metabolites - Acinetobacter variabilis
KEGG pathway avb00999
Organism: Acinetobacter variabilis (Prokaryotes > Bacteria > other Gammaproteobacteria > Acinetobacter)
Genes are placed on KEGG's reference pathway by orthology. The organism may not use every step.
Class: Metabolism > Biosynthesis of other secondary metabolites

Reactions:
* L-Methionine => S-Adenosyl-L-methionine. Orthophosphate + Diphosphate + S-Adenosyl-L-methionine <=> ATP + L-Methionine + H2O (R00177, EC 2.5.1.6). Catalysed by S-adenosylmethionine synthetase: metK (RYU24_18770).
* 3-Dehydroshikimate => 3,5-Dehydroshikimate. 3-Dehydroshikimate + NADP+ <=> 3,5-Dehydroshikimate + NADPH + H+ (R12885, EC 1.1.1.25). Catalysed by shikimate dehydrogenase: aroE (RYU24_04180).
